A KEGG organism pathway
Organism: Pteronotus mesoamericanus (Parnell's mustached bat) (Eukaryotes > Animals > Mammals > Chiroptera)
The steps and any description are KEGG's general ones. This genome's genes are matched to them by orthology.

[Interactions and regulation (reference wiring, genes placed by orthology)]
- Calcium cation activates TRPC1.
- Serotonin activates HTR2B/HTR2C/HTR2A.
- HTR2B/HTR2C/HTR2A activates 129078244 [GNAQ].
- 129078244 [GNAQ] activates PLCB2 group (PLCB2, PLCB3, PLCB4, PLCB1).
- PLCB2 group activates D-myo-Inositol 1,4,5-trisphosphate.
- D-myo-Inositol 1,4,5-trisphosphate activates ITPR1/ITPR2/ITPR3.
- Serotonin activates HTR3A group (HTR3A, HTR3B, 129073509 [HTR3], 129073515 [HTR3]), HTR4/HTR6/HTR7, HTR1B group (HTR1B, HTR1E, HTR1D, HTR1A, HTR1F) and HTR5A/129071727 [HTR5].
- HTR2B/HTR2C/HTR2A activates CACNA1C group (CACNA1C, CACNA1D, CACNA1F, CACNA1S).
- 129078244 [GNAQ] activates PLA2G4F group (PLA2G4F, PLA2G4D, PLA2G4E, PLA2G4B, PLA2G4A).
- HTR5A/129071727 [HTR5] activates GNAI1 group (GNAI1, GNAI3, GNAI2, GNAO1, GNB1, GNB2, GNB3, GNB4, GNB5, GNG2, GNG3, GNG4, GNG7, GNG8, GNG10, GNG11, GNG14, GNG12, GNG13, GNGT1, GNGT2, 129065166 [GNG5], 129066388 [GNG5], 129066389 [GNG5], 129069849 [GNG5], 129071162 [GNG5], 129074288 [GNG5], 129077188 [GNG5], 129084020 [GNG5], 129084761 [GNG5], 129085896 [GNG5], 129077794 [GNG7]).
- GNAI1 group activates PLCB2 group and KCNJ3 group (KCNJ3, KCNJ6, KCNJ9, KCNJ5).
- GNAI1 group inhibits CACNA1A/CACNA1B and ADCY5.
- HTR1B group activates GNAI1 group.
- HTR4/HTR6/HTR7 activates GNAS/129070597 [GNAS].
- GNAS/129070597 [GNAS] activates ADCY5.
- Diacylglycerol activates PRKCA/PRKCB/PRKCG.
- Calcium cation activates PRKCA/PRKCB/PRKCG.
- PTGS1/PTGS2 indirectly inhibits ADCY5.
- PRKCA/PRKCB/PRKCG inhibits CASP3.
- Calcium cation indirectly activates HRAS/KRAS/NRAS and DUSP1.
- DUSP1 inhibits MAPK3/MAPK1 by dephosphorylation.
- MAPK3/MAPK1 activates PRKCA/PRKCB/PRKCG.
- HRAS/KRAS/NRAS activates ARAF/BRAF/RAF1.
- ARAF/BRAF/RAF1 activates MAP2K1.
- MAP2K1 activates MAPK3/MAPK1 by phosphorylation.
- RAPGEF3 activates 3',5'-Cyclic AMP.
- 3',5'-Cyclic AMP activates PRKACA/PRKACB.

[Genes]
- MAOB (129065254): amine oxidase [flavin-containing] B [K00274; EC 1.4.3.4]
- MAOA (129065255): amine oxidase [flavin-containing] A isoform X1 [K00274; EC 1.4.3.4]
- 129076037: monoamine oxidase [K00274; EC 1.4.3.4]
- ALOX12 (129072205): arachidonate 12-lipoxygenase [K00458; EC 1.13.11.31]
- ALOX15 (129072206): arachidonate 15-lipoxygenase [K00460; EC 1.13.11.33]
- ALOX5 (129073187): arachidonate 5-lipoxygenase [K00461; EC 1.13.11.34]
- TPH2 (129076059): tryptophan 5-monooxygenase [K00502; EC 1.14.16.4]
- TPH1 (129080764): tryptophan 5-monooxygenase [K00502; EC 1.14.16.4]
- PTGS1 (129079614): prostaglandin-endoperoxide synthase 1 [K00509; EC 1.14.99.1]
- DDC (129068923): aromatic-L-amino-acid decarboxylase isoform X1 [K01593; EC 4.1.1.28, 4.1.1.105]
- CASP3 (129064891): caspase-3 isoform X1 [K02187; EC 3.4.22.56]
- PRKCA (129070225): protein kinase C alpha type [K02677; EC 2.7.11.13]
- HRAS (129073113): GTPase HRas isoform X1 [K02833]
- HTR1B (129067114): 5-hydroxytryptamine receptor 1B [K04153]
- HTR1E (129067134): 5-hydroxytryptamine receptor 1E [K04153]
- HTR1D (129068979): 5-hydroxytryptamine receptor 1D [K04153]
- HTR1A (129074421): 5-hydroxytryptamine receptor 1A [K04153]
- HTR1F (129080022): 5-hydroxytryptamine receptor 1F [K04153]
- HTR2B (129069120): 5-hydroxytryptamine receptor 2B [K04157]
- HTR2C (129076205): 5-hydroxytryptamine receptor 2C [K04157]
- HTR2A (129081137): 5-hydroxytryptamine receptor 2A [K04157]
- HTR4 (129066765): 5-hydroxytryptamine receptor 4 [K04160]
- HTR5A (129071473): 5-hydroxytryptamine receptor 5A isoform X1 [K04161]
- 129071727: LOW QUALITY PROTEIN: 5-hydroxytryptamine receptor 5B-like [K04161]
- HTR6 (129068954): 5-hydroxytryptamine receptor 6 [K04162]
- HTR7 (129069819): 5-hydroxytryptamine receptor 7 [K04163]
- CACNA1A (129062544): voltage-dependent P/Q-type calcium channel subunit alpha-1A isoform X1 [K04344]
- PRKACA (129061554): cAMP-dependent protein kinase catalytic subunit alpha [K04345; EC 2.7.11.11]
- PRKACB (129065641): cAMP-dependent protein kinase catalytic subunit beta isoform X1 [K04345; EC 2.7.11.11]
- GNG14 (129062534): putative guanine nucleotide-binding protein G(I)/G(S)/G(O) subunit gamma-14 [K04347]
- GNG12 (129071314): guanine nucleotide-binding protein G(I)/G(S)/G(O) subunit gamma-12 [K04347]
- BRAF (129062984): serine/threonine-protein kinase B-raf isoform X1 [K04365; EC 2.7.11.1]
- RAF1 (129088423): RAF proto-oncogene serine/threonine-protein kinase isoform X1 [K04366; EC 2.7.11.1]
- MAP2K1 (129064157): dual specificity mitogen-activated protein kinase kinase 1 [K04368; EC 2.7.12.2]
- MAPK3 (129078069): mitogen-activated protein kinase 3 [K04371; EC 2.7.11.24]
- MAPK1 (129086248): mitogen-activated protein kinase 1 [K04371; EC 2.7.11.24]
- APP (129075422): amyloid-beta precursor protein isoform X1 [K04520]
- GNAO1 (129068222): guanine nucleotide-binding protein G(o) subunit alpha isoform X1 [K04534]
- GNB1 (129079133): guanine nucleotide-binding protein G(I)/G(S)/G(T) subunit beta-1 [K04536]
- GNB2 (129083812): guanine nucleotide-binding protein G(I)/G(S)/G(T) subunit beta-2 [K04537]
- GNB4 (129076697): guanine nucleotide-binding protein subunit beta-4 [K04538]
- GNB5 (129063670): guanine nucleotide-binding protein subunit beta-5 [K04539]
- GNG3 (129068639): guanine nucleotide-binding protein G(I)/G(S)/G(O) subunit gamma-3 [K04540]
- GNG4 (129072091): guanine nucleotide-binding protein G(I)/G(S)/G(O) subunit gamma-4 [K04541]
- 129065166: guanine nucleotide-binding protein G(I)/G(S)/G(O) subunit gamma-5-like [K04542]
- 129066388: guanine nucleotide-binding protein G(I)/G(S)/G(O) subunit gamma-5-like [K04542]
- 129066389: guanine nucleotide-binding protein G(I)/G(S)/G(O) subunit gamma-5-like [K04542]
- 129069849: guanine nucleotide-binding protein G(I)/G(S)/G(O) subunit gamma-5 [K04542]
- 129071162: guanine nucleotide-binding protein G(I)/G(S)/G(O) subunit gamma-5 [K04542]
- 129074288: guanine nucleotide-binding protein G(I)/G(S)/G(O) subunit gamma-5-like [K04542]
- 129077188: guanine nucleotide-binding protein G(I)/G(S)/G(O) subunit gamma-5-like [K04542]
- 129084020: guanine nucleotide-binding protein G(I)/G(S)/G(O) subunit gamma-5 [K04542]
- 129084761: guanine nucleotide-binding protein G(I)/G(S)/G(O) subunit gamma-5 [K04542]
- 129085896: guanine nucleotide-binding protein G(I)/G(S)/G(O) subunit gamma-5-like [K04542]
- 129077794: LOW QUALITY PROTEIN: guanine nucleotide-binding protein G(I)/G(S)/G(O) subunit gamma-7-like [K04543]
- GNG7 (129081344): guanine nucleotide-binding protein G(I)/G(S)/G(O) subunit gamma-7 [K04543]
- GNG8 (129082769): guanine nucleotide-binding protein G(I)/G(S)/G(O) subunit gamma-8 [K04544]
- GNG10 (129079351): guanine nucleotide-binding protein G(I)/G(S)/G(O) subunit gamma-10 [K04545]
- GNG11 (129063518): guanine nucleotide-binding protein G(I)/G(S)/G(O) subunit gamma-11 [K04546]
- GNG13 (129083348): guanine nucleotide-binding protein G(I)/G(S)/G(O) subunit gamma-13 [K04547]
- GNGT1 (129062953): guanine nucleotide-binding protein G(T) subunit gamma-T1 [K04548]
- GNGT2 (129080121): guanine nucleotide-binding protein G(I)/G(S)/G(O) subunit gamma-T2 [K04549]
- GNAI1 (129063302): guanine nucleotide-binding protein G(i) subunit alpha-1 [K04630]
- GNAI3 (129063882): guanine nucleotide-binding protein G(i) subunit alpha-3 [K04630]
- GNAI2 (129087786): guanine nucleotide-binding protein G(i) subunit alpha-2 [K04630]
- GNAS (129070595): guanine nucleotide-binding protein G(s) subunit alpha isoforms XLas isoform X1 [K04632]
- 129070597: neuroendocrine secretory protein 55-like [K04632]
- 129078244: guanine nucleotide-binding protein G(q) subunit alpha [K04634]
- 129073509: 5-hydroxytryptamine receptor 3 [K04819]
- 129073515: 5-hydroxytryptamine receptor 3 [K04819]
- HTR3A (129085858): 5-hydroxytryptamine receptor 3 [K04819]
- HTR3B (129086141): 5-hydroxytryptamine receptor 3 [K04819]
- CACNA1B (129079505): voltage-dependent N-type calcium channel subunit alpha-1B [K04849]
- CACNA1C (129073529): voltage-dependent L-type calcium channel subunit alpha-1C [K04850]
- CACNA1D (129088299): voltage-dependent L-type calcium channel subunit alpha-1D isoform X1 [K04851]
- CACNA1F (129065030): LOW QUALITY PROTEIN: voltage-dependent L-type calcium channel subunit alpha-1F [K04853]
- CACNA1S (129072943): voltage-dependent L-type calcium channel subunit alpha-1S [K04857]
- KCND2 (129063404): potassium voltage-gated channel Shal-related subfamily D member 2 [K04892]
- KCNN2 (129083902): small conductance calcium-activated potassium channel protein 2 isoform X1 [K04943]
- ITPR1 (129087685): inositol 1,4,5-trisphosphate receptor type 1 isoform X1 [K04958]
- ITPR2 (129084965): inositol 1,4,5-trisphosphate receptor type 2 [K04959]
- ITPR3 (129067386): inositol 1,4,5-trisphosphate receptor type 3 [K04960]
- TRPC1 (129079897): short transient receptor potential channel 1 [K04964]
- KCNJ3 (129061644): G protein-activated inward rectifier potassium channel 1 [K04997]
- KCNJ5 (129075344): G protein-activated inward rectifier potassium channel 4 [K04999]
- KCNJ6 (129074534): G protein-activated inward rectifier potassium channel 2 [K05000]
- KCNJ9 (129062403): G protein-activated inward rectifier potassium channel 3 isoform X1 [K05002]
- SLC6A4 (129070328): sodium-dependent serotonin transporter [K05037]
- 129077031: sodium-dependent serotonin transporter-like [K05037]
- GABRB3 (129061292): gamma-aminobutyric acid receptor subunit beta-3 [K05181]
- GABRB2 (129066502): gamma-aminobutyric acid receptor subunit beta-2 isoform X1 [K05181]
- GABRB1 (129077611): gamma-aminobutyric acid receptor subunit beta-1 isoform X1 [K05181]
- PLCB2 (129064066): 1-phosphatidylinositol 4,5-bisphosphate phosphodiesterase beta-2 [K05858; EC 3.1.4.11]
- PLCB3 (129068613): 1-phosphatidylinositol 4,5-bisphosphate phosphodiesterase beta-3 [K05858; EC 3.1.4.11]
- PLCB4 (129070855): 1-phosphatidylinositol 4,5-bisphosphate phosphodiesterase beta-4 isoform X1 [K05858; EC 3.1.4.11]
- PLCB1 (129070857): 1-phosphatidylinositol 4,5-bisphosphate phosphodiesterase beta-1 isoform X1 [K05858; EC 3.1.4.11]
- 129070802: cytochrome P450 family 2 subfamily J [K07418; EC 1.14.14.1, 1.14.14.73, 1.14.14.74, 1.14.14.75]
- 129069988: cytochrome P450 family 4 subfamily X [K07428; EC 1.14.14.1]
- GNB3 (129071446): guanine nucleotide-binding protein G(I)/G(S)/G(T) subunit beta-3 isoform X1 [K07825]
- GNG2 (129066038): guanine nucleotide-binding protein G(I)/G(S)/G(O) subunit gamma-2 [K07826]
- KRAS (129084969): GTPase KRas isoform X1 [K07827]
- NRAS (129063946): GTPase NRas [K07828]
- RAPGEF3 (129084894): Rap guanine nucleotide exchange factor 3 [K08014]
- 129072171: arachidonate 12-lipoxygenase (R-type) [K08021; EC 1.13.11.-]
- ADCY5 (129071827): adenylate cyclase type 5 [K08045; EC 4.6.1.1]
- SLC18A1 (129074867): chromaffin granule amine transporter isoform X1 [K08155]
- SLC18A2 (129077203): synaptic vesicular amine transporter [K08155]
- ARAF (129065223): serine/threonine-protein kinase A-Raf isoform X1 [K08845; EC 2.7.11.1]
- PTGS2 (129081870): prostaglandin G/H synthase 2 [K11987; EC 1.14.99.1]
- PLA2G4F (129064043): cytosolic phospholipase A2 zeta [K16342; EC 3.1.1.4]
- PLA2G4D (129064044): cytosolic phospholipase A2 delta [K16342; EC 3.1.1.4]
- PLA2G4E (129064045): cytosolic phospholipase A2 epsilon [K16342; EC 3.1.1.4]
- PLA2G4B (129064047): cytosolic phospholipase A2 beta [K16342; EC 3.1.1.4]
- PLA2G4A (129081965): cytosolic phospholipase A2 [K16342; EC 3.1.1.4]
- PRKCB (129076731): protein kinase C beta type isoform X1 [K19662; EC 2.7.11.13]
- PRKCG (129081586): protein kinase C gamma type isoform X1 [K19663; EC 2.7.11.13]
- DUSP1 (129066477): dual specificity protein phosphatase 1 [K21278; EC 3.1.3.16, 3.1.3.48]

Name of this pathway: Serotonergic synapse - Pteronotus mesoamericanus (Parnell's mustached bat)
KEGG pathway ppam04726
Class: Organismal Systems > Nervous system
